MapMan bin: Secondary metabolism > phenolics > p-coumaroyl-CoA biosynthesis > cinnamate 4-hydroxylase (C4H)
Species: Arabidopsis thaliana
Database: MapMan bin assignment (MapMan store resource 532)
Identifier: 9.2.1.2
Parent bin: Secondary metabolism > phenolics > p-coumaroyl-CoA biosynthesis

Genes assigned to this bin (1):
- C4H (cinnamate-4-hydroxylase)
